MapMan bin: Chromatin organisation > post-translational histone modification > histone acetylation
Species: Calamus simplicifolius
Database: MapMan bin assignment (PLAZA 5.0)
Identifier: 12.3.1
Parent bin: Chromatin organisation > post-translational histone modification
Child terms with annotated genes: Chromatin organisation > post-translational histone modification > histone acetylation > NuA4 histone acetyltransferase complex (24); Chromatin organisation > post-translational histone modification > histone acetylation > histone acetyltransferase (HAC/HPCAT) (6)

Chromatin organisation > post-translational histone modification > histone acetylation > NuA4 histone acetyltransferase complex (24):
CALSI_Maker00024257, CALSI_Maker00024826, CALSI_Maker00041609, CALSI_Maker00024831, CALSI_Maker00048937, CALSI_Maker00032864, CALSI_Maker00029449, CALSI_Maker00030450, CALSI_Maker00003734, CALSI_Maker00020402, CALSI_Maker00011704, CALSI_Maker00026624, CALSI_Maker00002346, CALSI_Maker00046565, CALSI_Maker00012588, CALSI_Maker00033288, CALSI_Maker00017919, CALSI_Maker00006257, CALSI_Maker00009563, CALSI_Maker00033173, CALSI_Maker00026413, CALSI_Maker00009893, CALSI_Maker00030438, CALSI_Maker00019512

Chromatin organisation > post-translational histone modification > histone acetylation > histone acetyltransferase (HAC/HPCAT) (6):
CALSI_Maker00008581 CALSI_Maker00025910 CALSI_Maker00002357 CALSI_Maker00021563 CALSI_Maker00019547 CALSI_Maker00047753
